Galactose metabolism in Clostridium intestinale URNW

Class: Carbohydrate metabolism. Proteins placed by automatic annotation (unreviewed entries).

Member: galactokinase (EC 2.7.1.6). Genes: galK (CINTURNW_3133, U2NKA8)
  alpha-D-galactose + ATP = alpha-D-galactose 1-phosphate + ADP + H(+) [RHEA:13553]
Member: UDP-glucose--hexose-1-phosphate uridylyltransferase (EC 2.7.7.12). Genes: galT (CINTURNW_3132, U2NL40)
  alpha-D-galactose 1-phosphate + UDP-alpha-D-glucose = alpha-D-glucose 1-phosphate + UDP-alpha-D-galactose [RHEA:13989]
Member: UDP-glucose 4-epimerase (EC 5.1.3.2). Genes: CINTURNW_0491 (U2Q0A4)
  UDP-alpha-D-glucose = UDP-alpha-D-galactose [RHEA:22168]
